A KEGG organism pathway
Organism: Pseudazoarcus pumilus (Prokaryotes > Bacteria > Betaproteobacteria > Pseudazoarcus)
The steps and any description are KEGG's general ones. This genome's genes are matched to them by orthology.

[Genes]
* C0099_07040: RNA pyrophosphohydrolase [K08311; EC 3.6.1.-]
* C0099_05060: ribonuclease E/G [K08300; EC 3.1.26.12]
* C0099_09155: phosphopyruvate hydratase [K01689; EC 4.2.1.11]
* pnp (C0099_07600): polyribonucleotide nucleotidyltransferase [K00962; EC 2.7.7.8]
* C0099_12015: DEAD/DEAH box helicase [K11927; EC 5.6.2.7]
* C0099_09325: RNA helicase [K11927; EC 5.6.2.7]
* rnr (C0099_03555): ribonuclease R [K12573; EC 3.1.13.1]
* C0099_10295: ATP-dependent RNA helicase [K05592; EC 5.6.2.7]
* recQ (C0099_06150): DNA helicase RecQ [K03654; EC 5.6.2.4]
* rho (C0099_07120): transcription termination factor Rho [K03628]
* C0099_07270: molecular chaperone DnaK [K04043]
* groL (C0099_03775): chaperonin GroEL [K04077; EC 5.6.1.7]
* C0099_03515: RNA chaperone Hfq [K03666]
* ppk1 (C0099_08020): polyphosphate kinase 1 [K00937; EC 2.7.4.1]
* C0099_05560: polynucleotide adenylyltransferase PcnB [K00970; EC 2.7.7.19]

The pathway described above: RNA degradation - Pseudazoarcus pumilus
KEGG pathway atw03018
Class: Genetic Information Processing > Folding, sorting and degradation
